Pathway: Glycosphingolipid biosynthesis - ganglio series - Podospora bellae-mahoneyi
KEGG pathway pbel00604
Organism: Podospora bellae-mahoneyi (Eukaryotes > Fungi > Ascomycetes > Sordariomycetes)
Genes are placed on KEGG's reference pathway by orthology. The organism may not use every step.
Only part of this genome's gene assignments is listed here.
Class: Metabolism > Glycan biosynthesis and metabolism

[Reactions]
- GM2 => GM3. GM2 + H2O <=> GM3 + N-Acetyl-D-galactosamine (R06004, EC 3.2.1.52). Catalysed by hexosaminidase: NAG1_1 (QC761_109530).
